Carbohydrate metabolism > nucleotide sugar biosynthesis > GDP-D-mannose biosynthesis > GDP-D-mannose pyrophosphohydrolase (NUDT9)
Daucus carota, MapMan bin assignment (PLAZA 5.0)

Identifier: 3.13.1.3
Parent bin: Carbohydrate metabolism > nucleotide sugar biosynthesis > GDP-D-mannose biosynthesis

Genes assigned to this bin (1):
- DCAR_006014
